IMPORTMODELS (hanpo-GEM): Exchange and demand reactions
Organism: Rhodotorula toruloides
156 reactions.

Boundary reactions, extracellular, leaves the system: (1->3)-beta-D-glucan; (R)-carnitine; (R)-lactate; (R)-mevalonate; (R)-pantothenate; (R,R)-2,3-butanediol; (S)-3-methyl-2-oxopentanoate; (S)-lactate; (S)-malate; 1-(sn-glycero-3-phospho)-1D-myo-inositol; 2'-deoxyadenosine; 2'-deoxyinosine; 2-isopropylmalate; 2-methylbutanal; 2-methylbutanol; 2-oxoglutarate; 2-phenylethanol; 3-methylbutanal; 4-aminobenzoate; 5-aminolevulinate; 5-formyltetrahydrofolic acid; 7,8-diaminononanoate; 8-amino-7-oxononanoate; 9H-xanthine; acetaldehyde; acetate; adenine; adenosine 3',5'-bismonophosphate; adenosine; allantoate; allantoin; trehalose; alpha-D-glucosamine 6-phosphate; biotin; carbon dioxide; choline; citrate; cytidine; cytosine; D-arabinose; D-fructose; D-galactose; D-galacturonate; D-glucitol; D-mannose; D-ribose; D-xylose; decanoate; dTTP; episterol; ergosterol; ethanol; ethanolamine; ethyl acetate; fecosterol; FMN; formate; fumarate; gamma-aminobutyrate; glutathione disulfide; glutathione; glycerol; L-glycine; glycolaldehyde; glyoxylate; guanine; guanosine; hypoxanthine; indol-3-ylacetaldehyde; inosine; isoamyl acetate; isoamylol; isobutanol; isobutyl acetate; isobutyraldehyde; L-alanine; L-arabinitol; L-arabinose; L-arginine; L-asparagine; L-aspartate; L-cysteine; L-glucitol; L-glutamate; L-glutamine; L-histidine; L-homoserine; L-isoleucine; L-leucine; L-lysine; L-methionine; L-phenylalanine; L-proline; L-serine; L-sorbose; L-threonine; L-tryptophan; L-tyrosine; L-valine; lanosterol; laurate; maltose; myo-inositol; nicotinate; NMN; octanoate; ornithine; oxaloacetate; palmitate; palmitoleate; pectin; phenylacetaldehyde; putrescine; pyridoxine; pyruvate; riboflavin; S-adenosyl-L-methionine; S-methyl-L-methionine; sn-glycero-3-phosphocholine; spermidine; spermine; stearate; succinate; sucrose; sulphite; taurine; TDP; thiamine; TMP; tryptophol; uracil; urea; uridine; xylitol; zymosterol; 14-demethyllanosterol; ergosta-5,7,22,24(28)-tetraen-3beta-ol; butyrate; hexanoate; oleate; myristate; raffinose; melibiose.
Boundary reactions, extracellular, both ways: ammonium; D-glucose; H+; iron(2+); oxygen; phosphate; potassium; sodium; sulphate; H2O.
Boundary reactions, cytoplasm, leaves the system: biomass.
Boundary reactions, cytoplasm, closed by default: lipid backbone; lipid chain.